Acetyl-CoA biosynthesis in Vibrio mimicus

Class: Metabolic intermediate biosynthesis. Proteins placed by automatic annotation (unreviewed entries).

Sub-pathway: acetyl-CoA from acetate
Step 1 of 2: acetate kinase (EC 2.7.2.1). Genes: ackA (AL544_018895, A0A2J9V2E9), ackA (AL544_005605, A0A2J9VKU5)
  acetate + ATP = acetyl phosphate + ADP [RHEA:11352]
Step 2 of 2: phosphate acetyltransferase (EC 2.3.1.8). Genes: AL544_018890 (A0A2J9V2G4)
  acetyl-CoA + phosphate = acetyl phosphate + CoA [RHEA:19521]
